L-phenylalanine degradation in Pseudonocardia asaccharolytica DSM 44247 = NBRC 16224

Class: Amino-acid degradation. Proteins placed by automatic annotation (unreviewed entries).

Sub-pathway: acetoacetate and fumarate from L-phenylalanine
Step 4 of 6: homogentisate 1,2-dioxygenase (EC 1.13.11.5). Genes: hmgA (PA7_40800, A0A511D722)
  homogentisate + O2 = 4-maleylacetoacetate + H(+) [RHEA:15449]

Not placed at a step:
Other members. Genes: PA7_19910 (A0A511D3I2), PA7_42740 (A0A511D733)
